One subsystem of EMBL GEMs Flectobacillus major DSM 103, a genome-scale metabolic model of Flectobacillus major DSM 103: 6 reactions and 8 genes.
The model file names no subsystems; reactions are grouped by the subsystem or pathway that their identifiers have in BiGG, VMH, KEGG or MetaCyc, so a group may be only a fragment of its pathway.

1. Glutaminase, EC 6.3.5.5
   L-Glutamine + H2O -> L-Glutamate + Ammonium  (periplasm)
   Genes: WP_044171335.1

2. Glutamine synthetase, EC 6.3.1.2
   ATP + L-Glutamate + Ammonium -> ADP + L-Glutamine + H+ + Phosphate  (cytosol)
   Genes: WP_026995450.1 or WP_026995451.1

3. Glutaminase, EC 6.3.5.5
   L-Glutamine + H2O -> L-Glutamate + Ammonium  (cytosol)
   Genes: WP_044174636.1

4. Glutamate dehydrogenase  NAD, EC 1.4.1.4
   L-Glutamate + H2O + Nicotinamide adenine dinucleotide -> 2-Oxoglutarate + H+ + Nicotinamide adenine dinucleotide - reduced + Ammonium  (cytosol)
   Genes: WP_026997870.1

5. Glutamate dehydrogenase (NADP), EC 1.4.1.4
   L-Glutamate + H2O + Nicotinamide adenine dinucleotide phosphate <-> 2-Oxoglutarate + H+ + Nicotinamide adenine dinucleotide phosphate - reduced + Ammonium  (cytosol)
   Genes: WP_026995586.1

6. Glutamate synthase (NADPH), EC 1.4.1.13
   2-Oxoglutarate + L-Glutamine + H+ + Nicotinamide adenine dinucleotide phosphate - reduced -> 2 L-Glutamate + Nicotinamide adenine dinucleotide phosphate  (cytosol)
   Genes: WP_026994759.1 and WP_026994760.1

Genes: WP_026995450.1, WP_026995451.1, WP_026997870.1, WP_026995586.1, WP_044174636.1, WP_044171335.1, WP_026994759.1, WP_026994760.1

Subsystem: Glutamate metabolism